One subsystem of EMBL GEMs Reichenbachiella faecimaris DSM 26133, a genome-scale metabolic model of Reichenbachiella faecimaris DSM 26133: 3 reactions and 2 genes.
The model file names no subsystems; reactions are grouped by the subsystem or pathway that their identifiers have in BiGG, VMH, KEGG or MetaCyc, so a group may be only a fragment of its pathway.

1. Choline dehydrogenase, EC 1.1.1.1
   Choline + NAD+ => Betaine aldehyde + H+ + NADH  (cytosol)

2. D amino acid oxidase, EC 1.4.3.3
   D-Alanine + H2O + O2 => Hydrogen peroxide + Ammonium + Pyruvate  (cytosol)
   Genes: WP_084372967.1

3. G glutamyltransferase, EC 2.3.2.2
   L-Alanine + Reduced glutathione => Cys-Gly + 5 L Glutamyl L alanine  (cytosol)
   Genes: WP_084374125.1

Genes: WP_084372967.1, WP_084374125.1

Subsystem: Other Amino Acid Metabolism